# Fatty acid biosynthesis - Pectobacterium actinidiae
KEGG pathway pacb00061
Organism: Pectobacterium actinidiae (Prokaryotes > Bacteria > Enterobacteria > Pectobacterium)
The steps and any description are KEGG's general ones. This genome's genes are matched to them by orthology.
Class: Metabolism > Lipid metabolism

## Fatty acid biosynthesis, elongation (module M00083, complete in this genome)
(1) Acetyl-[acyl-carrier protein] + Malonyl-[acyl-carrier protein] => Acetoacetyl-[acp]. Acetyl-[acyl-carrier protein] + Malonyl-[acyl-carrier protein] <=> Acetoacetyl-[acp] + CO2 + Acyl-carrier protein (R04355, EC 2.3.1.179, 2.3.1.41). Catalysed by 3-oxoacyl-[acyl-carrier-protein] synthase I: fabB (M9782_16645); 3-oxoacyl-[acyl-carrier-protein] synthase II: fabF (M9782_15090).
(2) Acetoacetyl-[acp] <=> (3R)-3-Hydroxybutanoyl-[acyl-carrier protein]. (3R)-3-Hydroxybutanoyl-[acyl-carrier protein] + NADP+ <=> Acetoacetyl-[acp] + NADPH + H+ (R04533, EC 1.1.1.100). Catalysed by 3-oxoacyl-[acyl-carrier protein] reductase: fabG (M9782_15100).
(3) (3R)-3-Hydroxybutanoyl-[acyl-carrier protein] <=> But-2-enoyl-[acyl-carrier protein]. (3R)-3-Hydroxybutanoyl-[acyl-carrier protein] <=> But-2-enoyl-[acyl-carrier protein] + H2O (R04428, EC 4.2.1.59). Catalysed by 3-hydroxyacyl-[acyl-carrier protein] dehydratase / trans-2-decenoyl-[acyl-carrier protein] isomerase: fabA (M9782_15345); 3-hydroxyacyl-[acyl-carrier-protein] dehydratase: fabZ (M9782_07340), M9782_15440.
(4) But-2-enoyl-[acyl-carrier protein] <=> Butyryl-[acp]. Butyryl-[acp] + NAD+ <=> But-2-enoyl-[acyl-carrier protein] + NADH + H+ (R04429, EC 1.3.1.9). Catalysed by enoyl-[acyl-carrier protein] reductase I: fabI (M9782_14270). Alternatively: Butyryl-[acp] + NADP+ <=> But-2-enoyl-[acyl-carrier protein] + NADPH + H+ (R04430, EC 1.3.1.10). Catalysed by enoyl-[acyl-carrier protein] reductase I: fabI.
(5) Butyryl-[acp] + Malonyl-[acyl-carrier protein] => 3-Oxohexanoyl-[acp]. Butyryl-[acp] + Malonyl-[acyl-carrier protein] <=> 3-Oxohexanoyl-[acp] + CO2 + Acyl-carrier protein (R04952, EC 2.3.1.179, 2.3.1.41). Catalysed by 3-oxoacyl-[acyl-carrier-protein] synthase I: fabB; 3-oxoacyl-[acyl-carrier-protein] synthase II: fabF.
(6) 3-Oxohexanoyl-[acp] <=> (3R)-3-Hydroxyhexanoyl-[acyl-carrier protein]. (3R)-3-Hydroxyhexanoyl-[acyl-carrier protein] + NADP+ <=> 3-Oxohexanoyl-[acp] + NADPH + H+ (R04953, EC 1.1.1.100). Catalysed by 3-oxoacyl-[acyl-carrier protein] reductase: fabG.
(7) (3R)-3-Hydroxyhexanoyl-[acyl-carrier protein] <=> trans-Hex-2-enoyl-[acp]. (3R)-3-Hydroxyhexanoyl-[acyl-carrier protein] <=> trans-Hex-2-enoyl-[acp] + H2O (R04954, EC 4.2.1.59). Catalysed by 3-hydroxyacyl-[acyl-carrier protein] dehydratase / trans-2-decenoyl-[acyl-carrier protein] isomerase: fabA; 3-hydroxyacyl-[acyl-carrier-protein] dehydratase: fabZ, M9782_15440.
(8) trans-Hex-2-enoyl-[acp] <=> Hexanoyl-[acp]. Hexanoyl-[acp] + NAD+ <=> trans-Hex-2-enoyl-[acp] + NADH + H+ (R04955, EC 1.3.1.9). Catalysed by enoyl-[acyl-carrier protein] reductase I: fabI. Alternatively: Hexanoyl-[acp] + NADP+ <=> trans-Hex-2-enoyl-[acp] + NADPH + H+ (R04956, EC 1.3.1.10). Catalysed by enoyl-[acyl-carrier protein] reductase I: fabI.
(9) Hexanoyl-[acp] + Malonyl-[acyl-carrier protein] => 3-Oxooctanoyl-[acp]. Hexanoyl-[acp] + Malonyl-[acyl-carrier protein] <=> 3-Oxooctanoyl-[acp] + CO2 + Acyl-carrier protein (R04957, EC 2.3.1.179, 2.3.1.41). Catalysed by 3-oxoacyl-[acyl-carrier-protein] synthase I: fabB; 3-oxoacyl-[acyl-carrier-protein] synthase II: fabF.
(10) 3-Oxooctanoyl-[acp] <=> (3R)-3-Hydroxyoctanoyl-[acyl-carrier protein]. (3R)-3-Hydroxyoctanoyl-[acyl-carrier protein] + NADP+ <=> 3-Oxooctanoyl-[acp] + NADPH + H+ (R04536, EC 1.1.1.100). Catalysed by 3-oxoacyl-[acyl-carrier protein] reductase: fabG.
(11) (3R)-3-Hydroxyoctanoyl-[acyl-carrier protein] <=> trans-Oct-2-enoyl-[acp]. (3R)-3-Hydroxyoctanoyl-[acyl-carrier protein] <=> trans-Oct-2-enoyl-[acp] + H2O (R04537, EC 4.2.1.59). Catalysed by 3-hydroxyacyl-[acyl-carrier protein] dehydratase / trans-2-decenoyl-[acyl-carrier protein] isomerase: fabA; 3-hydroxyacyl-[acyl-carrier-protein] dehydratase: fabZ, M9782_15440.
(12) trans-Oct-2-enoyl-[acp] <=> Octanoyl-[acp]. Octanoyl-[acp] + NAD+ <=> trans-Oct-2-enoyl-[acp] + NADH + H+ (R04958, EC 1.3.1.9). Catalysed by enoyl-[acyl-carrier protein] reductase I: fabI. Alternatively: Octanoyl-[acp] + NADP+ <=> trans-Oct-2-enoyl-[acp] + NADPH + H+ (R04959, EC 1.3.1.10). Catalysed by enoyl-[acyl-carrier protein] reductase I: fabI.
(13) Octanoyl-[acp] + Malonyl-[acyl-carrier protein] => 3-Oxodecanoyl-[acp]. Octanoyl-[acp] + Malonyl-[acyl-carrier protein] <=> 3-Oxodecanoyl-[acp] + CO2 + Acyl-carrier protein (R04960, EC 2.3.1.179, 2.3.1.41). Catalysed by 3-oxoacyl-[acyl-carrier-protein] synthase I: fabB; 3-oxoacyl-[acyl-carrier-protein] synthase II: fabF.
(14) 3-Oxodecanoyl-[acp] <=> (3R)-3-Hydroxydecanoyl-[acyl-carrier protein]. (3R)-3-Hydroxydecanoyl-[acyl-carrier protein] + NADP+ <=> 3-Oxodecanoyl-[acp] + NADPH (R04534, EC 1.1.1.100). Catalysed by 3-oxoacyl-[acyl-carrier protein] reductase: fabG.
(15) (3R)-3-Hydroxydecanoyl-[acyl-carrier protein] <=> trans-Dec-2-enoyl-[acp]. (3R)-3-Hydroxydecanoyl-[acyl-carrier protein] <=> trans-Dec-2-enoyl-[acp] + H2O (R04535, EC 4.2.1.59). Catalysed by 3-hydroxyacyl-[acyl-carrier protein] dehydratase / trans-2-decenoyl-[acyl-carrier protein] isomerase: fabA; 3-hydroxyacyl-[acyl-carrier-protein] dehydratase: fabZ, M9782_15440.
(16) trans-Dec-2-enoyl-[acp] <=> Decanoyl-[acp]. Decanoyl-[acp] + NAD+ <=> trans-Dec-2-enoyl-[acp] + NADH + H+ (R04961, EC 1.3.1.9). Catalysed by enoyl-[acyl-carrier protein] reductase I: fabI. Alternatively: Decanoyl-[acp] + NADP+ <=> trans-Dec-2-enoyl-[acp] + NADPH + H+ (R04962, EC 1.3.1.10). Catalysed by enoyl-[acyl-carrier protein] reductase I: fabI.
(17) Decanoyl-[acp] + Malonyl-[acyl-carrier protein] => 3-Oxododecanoyl-[acp]. Decanoyl-[acp] + Malonyl-[acyl-carrier protein] <=> 3-Oxododecanoyl-[acp] + CO2 + Acyl-carrier protein (R04963, EC 2.3.1.179, 2.3.1.41). Catalysed by 3-oxoacyl-[acyl-carrier-protein] synthase I: fabB; 3-oxoacyl-[acyl-carrier-protein] synthase II: fabF.
(18) 3-Oxododecanoyl-[acp] <=> (3R)-3-Hydroxydodecanoyl-[acyl-carrier protein]. (3R)-3-Hydroxydodecanoyl-[acyl-carrier protein] + NADP+ <=> 3-Oxododecanoyl-[acp] + NADPH + H+ (R04964, EC 1.1.1.100). Catalysed by 3-oxoacyl-[acyl-carrier protein] reductase: fabG.
(19) (3R)-3-Hydroxydodecanoyl-[acyl-carrier protein] <=> trans-Dodec-2-enoyl-[acp]. (3R)-3-Hydroxydodecanoyl-[acyl-carrier protein] <=> trans-Dodec-2-enoyl-[acp] + H2O (R04965, EC 4.2.1.59). Catalysed by 3-hydroxyacyl-[acyl-carrier protein] dehydratase / trans-2-decenoyl-[acyl-carrier protein] isomerase: fabA; 3-hydroxyacyl-[acyl-carrier-protein] dehydratase: fabZ, M9782_15440.
(20) trans-Dodec-2-enoyl-[acp] <=> Dodecanoyl-[acyl-carrier protein]. Dodecanoyl-[acyl-carrier protein] + NAD+ <=> trans-Dodec-2-enoyl-[acp] + NADH + H+ (R04724, EC 1.3.1.9). Catalysed by enoyl-[acyl-carrier protein] reductase I: fabI. Alternatively: Dodecanoyl-[acyl-carrier protein] + NADP+ <=> trans-Dodec-2-enoyl-[acp] + NADPH + H+ (R04725, EC 1.3.1.10). Catalysed by enoyl-[acyl-carrier protein] reductase I: fabI.
(21) Dodecanoyl-[acyl-carrier protein] + Malonyl-[acyl-carrier protein] => 3-Oxotetradecanoyl-[acp]. Dodecanoyl-[acyl-carrier protein] + Malonyl-[acyl-carrier protein] <=> 3-Oxotetradecanoyl-[acp] + CO2 + Acyl-carrier protein (R04726, EC 2.3.1.179, 2.3.1.41). Catalysed by 3-oxoacyl-[acyl-carrier-protein] synthase I: fabB; 3-oxoacyl-[acyl-carrier-protein] synthase II: fabF.
(22) 3-Oxotetradecanoyl-[acp] <=> (3R)-3-Hydroxytetradecanoyl-[acyl-carrier protein]. (3R)-3-Hydroxytetradecanoyl-[acyl-carrier protein] + NADP+ <=> 3-Oxotetradecanoyl-[acp] + NADPH + H+ (R04566, EC 1.1.1.100). Catalysed by 3-oxoacyl-[acyl-carrier protein] reductase: fabG.
(23) (3R)-3-Hydroxytetradecanoyl-[acyl-carrier protein] <=> trans-Tetradec-2-enoyl-[acp]. (3R)-3-Hydroxytetradecanoyl-[acyl-carrier protein] <=> trans-Tetradec-2-enoyl-[acp] + H2O (R04568, EC 4.2.1.59). Catalysed by 3-hydroxyacyl-[acyl-carrier protein] dehydratase / trans-2-decenoyl-[acyl-carrier protein] isomerase: fabA; 3-hydroxyacyl-[acyl-carrier-protein] dehydratase: fabZ, M9782_15440.
(24) trans-Tetradec-2-enoyl-[acp] <=> Tetradecanoyl-[acp]. Tetradecanoyl-[acp] + NAD+ <=> trans-Tetradec-2-enoyl-[acp] + NADH + H+ (R04966, EC 1.3.1.9). Catalysed by enoyl-[acyl-carrier protein] reductase I: fabI. Alternatively: Tetradecanoyl-[acp] + NADP+ <=> trans-Tetradec-2-enoyl-[acp] + NADPH + H+ (R04967, EC 1.3.1.10). Catalysed by enoyl-[acyl-carrier protein] reductase I: fabI.
(25) Tetradecanoyl-[acp] + Malonyl-[acyl-carrier protein] => 3-Oxohexadecanoyl-[acp]. Tetradecanoyl-[acp] + Malonyl-[acyl-carrier protein] <=> 3-Oxohexadecanoyl-[acp] + CO2 + Acyl-carrier protein (R04968, EC 2.3.1.179, 2.3.1.41). Catalysed by 3-oxoacyl-[acyl-carrier-protein] synthase I: fabB; 3-oxoacyl-[acyl-carrier-protein] synthase II: fabF.
(26) 3-Oxohexadecanoyl-[acp] <=> (3R)-3-Hydroxypalmitoyl-[acyl-carrier protein]. (3R)-3-Hydroxypalmitoyl-[acyl-carrier protein] + NADP+ <=> 3-Oxohexadecanoyl-[acp] + NADPH + H+ (R04543, EC 1.1.1.100). Catalysed by 3-oxoacyl-[acyl-carrier protein] reductase: fabG.
(27) (3R)-3-Hydroxypalmitoyl-[acyl-carrier protein] <=> trans-Hexadec-2-enoyl-[acp]. (3R)-3-Hydroxypalmitoyl-[acyl-carrier protein] <=> trans-Hexadec-2-enoyl-[acp] + H2O (R04544, EC 4.2.1.59). Catalysed by 3-hydroxyacyl-[acyl-carrier protein] dehydratase / trans-2-decenoyl-[acyl-carrier protein] isomerase: fabA; 3-hydroxyacyl-[acyl-carrier-protein] dehydratase: fabZ, M9782_15440.
(28) trans-Hexadec-2-enoyl-[acp] <=> Hexadecanoyl-[acp]. Hexadecanoyl-[acp] + NAD+ <=> trans-Hexadec-2-enoyl-[acp] + NADH + H+ (R04969, EC 1.3.1.9). Catalysed by enoyl-[acyl-carrier protein] reductase I: fabI. Alternatively: Hexadecanoyl-[acp] + NADP+ <=> trans-Hexadec-2-enoyl-[acp] + NADPH + H+ (R04970, EC 1.3.1.10). Catalysed by enoyl-[acyl-carrier protein] reductase I: fabI.

## Fatty acid biosynthesis, initiation (module M00082, complete in this genome)
(1) Acetyl-CoA <=> Malonyl-CoA. ATP + Acetyl-CoA + HCO3- <=> ADP + Orthophosphate + Malonyl-CoA (R00742, EC 6.4.1.2). Catalysed by acetyl-CoA carboxylase, biotin carboxylase subunit: accC (M9782_03570); acetyl-CoA carboxylase carboxyl transferase subunit alpha: accA (M9782_07365); acetyl-CoA carboxylase carboxyl transferase subunit beta: accD (M9782_16600); acetyl-CoA carboxylase biotin carboxyl carrier protein: accB (M9782_03575).
(2) Malonyl-CoA => Malonyl-[acyl-carrier protein]. Malonyl-CoA + Acyl-carrier protein <=> CoA + Malonyl-[acyl-carrier protein] (R01626, EC 2.3.1.39). Catalysed by [acyl-carrier-protein] S-malonyltransferase: fabD (M9782_15105).
(3) From the substrate of step 1: Acetyl-CoA => Acetyl-[acyl-carrier protein]. Reaction R01624. No gene is listed for this step.
(4) Acetyl-[acyl-carrier protein] + Malonyl-[acyl-carrier protein] => Acetoacetyl-[acp]. Reaction R04355 (fabB, fabF), as in step 1 of module M00083.
* Alternative to steps 3-4: Acetyl-CoA + Malonyl-[acyl-carrier protein] => Acetoacetyl-[acp]. Acetyl-CoA + Malonyl-[acyl-carrier protein] <=> Acetoacetyl-[acp] + CoA + CO2 (R10707, EC 2.3.1.180). Catalysed by 3-oxoacyl-[acyl-carrier-protein] synthase III: M9782_02775, M9782_15110.

## Further reactions
* Hexadecanoic acid => Palmitoyl-CoA. ATP + Hexadecanoic acid + CoA <=> AMP + Palmitoyl-CoA + Diphosphate (R01280, EC 6.2.1.3). Catalysed by long-chain-fatty-acid---CoA ligase: fadD (M9782_12205), M9782_20390.
* Acyl-[acyl-carrier protein] + Malonyl-[acyl-carrier protein] => 3-Oxoacyl-[acyl-carrier protein]. Acyl-[acyl-carrier protein] + Malonyl-[acyl-carrier protein] <=> 3-Oxoacyl-[acyl-carrier protein] + CO2 + Acyl-carrier protein (R02768, EC 2.3.1.179, 2.3.1.41). Catalysed by 3-oxoacyl-[acyl-carrier-protein] synthase I: fabB; 3-oxoacyl-[acyl-carrier-protein] synthase II: fabF.
* 3-Oxoacyl-[acyl-carrier protein] <=> (3R)-3-Hydroxyacyl-[acyl-carrier protein]. (3R)-3-Hydroxyacyl-[acyl-carrier protein] + NADP+ <=> 3-Oxoacyl-[acyl-carrier protein] + NADPH + H+ (R02767, EC 1.1.1.100). Catalysed by 3-oxoacyl-[acyl-carrier protein] reductase: fabG.
* (3R)-3-Hydroxyacyl-[acyl-carrier protein] <=> trans-2,3-Dehydroacyl-[acyl-carrier protein]. (3R)-3-Hydroxyacyl-[acyl-carrier protein] <=> trans-2,3-Dehydroacyl-[acyl-carrier protein] + H2O (R10208, EC 4.2.1.59). Catalysed by 3-hydroxyacyl-[acyl-carrier protein] dehydratase / trans-2-decenoyl-[acyl-carrier protein] isomerase: fabA; 3-hydroxyacyl-[acyl-carrier-protein] dehydratase: fabZ, M9782_15440.
* trans-2,3-Dehydroacyl-[acyl-carrier protein] <=> Acyl-[acyl-carrier protein]. Acyl-[acyl-carrier protein] + NAD+ <=> trans-2,3-Dehydroacyl-[acyl-carrier protein] + NADH + H+ (R01403, EC 1.3.1.9). Catalysed by enoyl-[acyl-carrier protein] reductase I: fabI.
* trans-2,3-Dehydroacyl-[acyl-carrier protein] <=> Acyl-[acyl-carrier protein]. Acyl-[acyl-carrier protein] + NADP+ <=> trans-2,3-Dehydroacyl-[acyl-carrier protein] + NADPH + H+ (R01404, EC 1.3.1.10). Catalysed by enoyl-[acyl-carrier protein] reductase I: fabI.
* Hexadecanoyl-[acp] + Malonyl-[acyl-carrier protein] => 3-Oxostearoyl-[acp]. Hexadecanoyl-[acp] + Malonyl-[acyl-carrier protein] <=> 3-Oxostearoyl-[acp] + Acyl-carrier protein + CO2 (R07762, EC 2.3.1.179, 2.3.1.41). Catalysed by 3-oxoacyl-[acyl-carrier-protein] synthase I: fabB; 3-oxoacyl-[acyl-carrier-protein] synthase II: fabF.
* 3-Oxostearoyl-[acp] <=> (3R)-3-Hydroxyoctadecanoyl-[acyl-carrier protein]. 3-Oxostearoyl-[acp] + NADPH + H+ <=> (3R)-3-Hydroxyoctadecanoyl-[acyl-carrier protein] + NADP+ (R07763, EC 1.1.1.100). Catalysed by 3-oxoacyl-[acyl-carrier protein] reductase: fabG.
* (3R)-3-Hydroxyoctadecanoyl-[acyl-carrier protein] <=> (2E)-Octadecenoyl-[acp]. (3R)-3-Hydroxyoctadecanoyl-[acyl-carrier protein] <=> (2E)-Octadecenoyl-[acp] + H2O (R07764, EC 2.3.1.-, 4.2.1.-). Catalysed by 3-hydroxyacyl-[acyl-carrier-protein] dehydratase: fabZ, M9782_15440.
* (2E)-Octadecenoyl-[acp] <=> Octadecanoyl-[acyl-carrier protein]. (2E)-Octadecenoyl-[acp] + NADH + H+ <=> Octadecanoyl-[acyl-carrier protein] + NAD+ (R07765, EC 1.3.1.9). Catalysed by enoyl-[acyl-carrier protein] reductase I: fabI.
* trans-Dec-2-enoyl-[acp] <=> cis-Dec-3-enoyl-[acp] (R07639, EC 5.3.3.14). Catalysed by 3-hydroxyacyl-[acyl-carrier protein] dehydratase / trans-2-decenoyl-[acyl-carrier protein] isomerase: fabA.
* Long-chain fatty acid => Long-chain acyl-CoA. ATP + Long-chain fatty acid + CoA <=> AMP + Diphosphate + Long-chain acyl-CoA (R00390, EC 6.2.1.3). Catalysed by long-chain-fatty-acid---CoA ligase: fadD, M9782_20390.

## Other genes on the map
* acpP (M9782_15095): acyl carrier protein [K02078]

## Modules complete in this genome
* beta-Oxidation, acyl-CoA synthesis (M00086)
* Fatty acid biosynthesis, initiation (M00082)
* Fatty acid biosynthesis, elongation (M00083)
